# Arginine and proline metabolism - Geoglobus acetivorans
KEGG pathway gac00330
Organism: Geoglobus acetivorans (Prokaryotes > Archaea > Methanobacteriota > Geoglobus)
The steps and any description are KEGG's general ones. This genome's genes are matched to them by orthology.
Class: Metabolism > Amino acid metabolism

Polyamine biosynthesis, arginine => agmatine => putrescine => spermidine (module M00133, complete in this genome)
1. L-Arginine => Agmatine. L-Arginine <=> Agmatine + CO2 (R00566, EC 4.1.1.19). Catalysed by arginine decarboxylase: GACE_0164.
2. Agmatine => Putrescine. Agmatine + H2O <=> Putrescine + Urea (R01157, EC 3.5.3.11). Catalysed by agmatinase: GACE_1950.
3. New starting compound: S-Adenosyl-L-methionine => S-Adenosylmethioninamine. S-Adenosyl-L-methionine + H+ <=> S-Adenosylmethioninamine + CO2 (R00178, EC 4.1.1.50). Catalysed by S-adenosylmethionine decarboxylase: GACE_1397, GACE_1683.
4. S-Adenosylmethioninamine + Putrescine => Spermidine. S-Adenosylmethioninamine + Putrescine <=> 5'-Methylthioadenosine + Spermidine (R01920, EC 2.5.1.16). Catalysed by spermidine synthase: GACE_2201.

Further reactions
  (S)-1-Pyrroline-5-carboxylate <=> L-Proline. L-Proline + NADP+ <=> (S)-1-Pyrroline-5-carboxylate + NADPH + H+ (R01251, EC 1.5.1.2). Catalysed by pyrroline-5-carboxylate reductase: GACE_2191.
  (S)-1-Pyrroline-5-carboxylate <=> L-Proline. L-Proline + NAD+ <=> (S)-1-Pyrroline-5-carboxylate + NADH + H+ (R01248, EC 1.5.1.2). Catalysed by pyrroline-5-carboxylate reductase: GACE_2191.
  L-1-Pyrroline-3-hydroxy-5-carboxylate => Hydroxyproline. Hydroxyproline + NAD+ <=> L-1-Pyrroline-3-hydroxy-5-carboxylate + NADH + H+ (R03291, EC 1.5.1.2). Catalysed by pyrroline-5-carboxylate reductase: GACE_2191.
  L-1-Pyrroline-3-hydroxy-5-carboxylate => Hydroxyproline. Hydroxyproline + NADP+ <=> L-1-Pyrroline-3-hydroxy-5-carboxylate + NADPH + H+ (R03293, EC 1.5.1.2). Catalysed by pyrroline-5-carboxylate reductase: GACE_2191.
  L-erythro-4-Hydroxyglutamate => (4R)-4-Hydroxy-2-oxoglutarate. L-erythro-4-Hydroxyglutamate + 2-Oxoglutarate <=> (4R)-4-Hydroxy-2-oxoglutarate + L-Glutamate (R05052, EC 2.6.1.1). Catalysed by aspartate aminotransferase: GACE_1453.

Modules complete in this genome
  Polyamine biosynthesis, arginine => agmatine => putrescine => spermidine (M00133)
